L-homocysteine biosynthesis in Streptomyces cellostaticus

Class: Amino-acid biosynthesis. Proteins placed by automatic annotation (unreviewed entries).

Sub-pathway: L-homocysteine from S-adenosyl-L-homocysteine
Step 1 of 1: adenosylhomocysteinase (EC 3.13.2.1). Genes: ahcY (AQI88_25860, A0A101NIH5), ahcY (AQI88_22520, A0A101NJT1)
  S-adenosyl-L-homocysteine + H2O = L-homocysteine + adenosine [RHEA:21708]
